TAOK3
Organism: Homo sapiens
Evidence: text mining, prediction, high-throughput screens or automatic expansion of pathway diagrams; not curated as such by hand
Identifier: Q9H2K8
Protein name: Serine/threonine-protein kinase TAO3

Text-mined or predicted regulation:
- AR (Androgen receptor) regulates transcription of TAOK3 [HTRIdb, ReMap, DoRothEA confidence D; PMID 20610535]
- E2F4 (Transcription factor E2F4) regulates transcription of TAOK3 [HTRIdb, PAZAR, DoRothEA confidence D; PMID 17531812]
- Transcription factors without a cited paper, each regulates transcription of TAOK3: ADNP, AHR, ARID3A, ATF2, ATF7, BCL11A, ERG, FOXP1, GATA1, GTF2B, HIF1A, HMBOX1, HOXB13, IKZF1, JUNB, LYL1, MAFB, MAFG, MEF2A, MEF2B, MEF2C, MEIS1, NFE2, NFE2L2, NFYA, NR4A1, NR5A2, ONECUT1, POU2F1, RUNX1, RUNX3, SMAD1, SMAD5, SPIB, TBX21, ZNF24 [ReMap, DoRothEA confidence D]; CEBPA, E2F1, EGR1, ESR1, ETS1, FOS, HNF4A, MITF, SOX2, TFAP2C, ZNF263 [PAZAR, DoRothEA confidence D]; CTCF [ARACNe-GTEx, PAZAR, DoRothEA confidence D]; EP300 [ENCODE-distal]; FOXA1, GATA2, GATA3, SPI1, STAT1, TAL1 [PAZAR, ReMap, DoRothEA confidence B]; SRF [ENCODE-proximal]; ZNF384 [ARACNe-GTEx, ReMap, DoRothEA confidence C]